# 676753192 targets

Organism: Sisymbrium irio
Source: PlantRegMap
Method: promoter scan with the factor's binding motif, no further support

Genes with the motif in their promoter (885):
676704866 676770154 676733478 676702702 676707794 676787366 676730226 676750668 676758660 676762776 676702292 676702836 676744538 676794648 676746828 676715002 676767932 676732654 676777030 676704314 676702200 676789466 676734416 676756510 676699458
676772440 676739050 676740282 676713670 676714006 676759606 676708264 676728810 676713912 676721612 676722366 676776014 676718656 676758880 676794216 676699538 676777172 676772754 676794458 676764570 676770042 676792288 676764116 676794292 676766936
676791740 676737118 676740522 676724052 676741266 676793950 676714468 676701328 676768914 676745804 676794974 676763044 676727068 676785482 676729888 676715260 676725224 676736312 676794652 676779126 676705730 676707650 676754800 676783322 676711298
676724938 676767788 676711888 676730758 676767314 676706926 676725648 676762248 676715640 676730566 676717554 676771622 676709674 676746784 676731698 676779136 676732238 676762780 676712672 676702152 676754114 676699324 676704442 676774842 676779010
676735474 676738078 676780914 676697960 676706878 676713910 676775192 676756368 676733972 676724904 676717400 676733718 676764046 676709942 676767086 676714074 676738892 676712774 676717054 676769914 676758700 676711906 676711810 676736040 676753204
676754430 676764546 676794502 676747920 676740750 676717276 676751892 676702590 676699046 676764784 676707662 676708922 676713494 676779588 676731672 676713434 676792904 676768994 676749064 676770464 676774200 676723988 676783822 676749964 676792052
676697512 676784860 676725026 676749430 676708336 676792164 676768418 676717430 676793532 676710602 676708570 676707752 676708070 676720338 676733980 676708446 676758604 676786224 676703678 676785002 676768916 676722464 676716868 676794360 676715838
676785722 676726502 676783290 676772806 676746274 676768840 676791016 676738520 676774416 676729916 676764208 676764166 676732022 676719452 676740274 676706570 676725064 676784188 676747842 676791692 676742938 676739842 676762416 676774022 676709532
676704912 676698424 676721316 676794498 676706246 676736410 676739078 676727332 676721182 676727562 676761078 676724096 676714178 676750488 676708704 676709050 676725424 676790692 676747048 676713474 676710730 676771600 676707604 676751292 676707248
676704218 676765590 676770346 676739904 676784190 676749062 676718692 676751702 676732200 676792076 676757814 676782640 676711842 676790340 676731270 676781552 676783790 676767204 676705936 676714330 676774122 676765576 676794268 676747538 676748806
676697318 676788252 676772320 676750198 676782950 676735336 676774490 676771368 676743556 676725970 676762194 676764872 676770938 676721098 676734972 676712164 676787976 676767790 676750830 676749828 676791780 676729334 676784484 676715068 676710600
676724862 676772324 676791750 676788744 676715908 676775326 676726184 676739048 676790778 676765266 676706084 676778866 676780152 676790084 676764232 676696836 676729216 676783370 676760618 676774994 676703198 676747434 676748672 676785614 676770984
676761070 676794094 676785906 676723314 676707082 676700980 676705940 676773752 676719684 676787678 676791782 676782962 676776166 676778122 676778140 676788502 676770998 676758632 676695794 676770150 676770838 676770818 676764802 676732750 676722840
676715764 676724858 676726116 676779618 676742156 676742652 676764048 676775542 676708404 676770936 676785898 676712364 676748168 676702990 676790974 676780494 676790242 676718450 676724304 676702514 676702372 676784482 676707298 676747792 676783292
676730732 676710952 676746656 676714886 676776614 676711590 676770328 676713172 676703524 676731654 676729086 676767604 676723494 676730504 676783388 676781162 676763192 676739906 676740560 676724184 676751362 676712602 676702366 676754122 676732834
676748484 676766090 676745786 676724738 676714714 676786798 676747132 676744836 676744078 676725214 676751446 676773916 676702320 676710422 676713298 676742834 676702920 676722866 676740302 676746620 676719944 676762110 676704636 676710512 676721604
676726040 676706378 676786010 676747296 676729104 676724828 676790872 676768490 676759502 676750528 676730008 676794560 676701974 676719978 676766884 676769942 676745448 676754762 676746778 676787454 676697104 676737234 676716936 676706702 676723838
676696762 676755196 676760098 676769966 676765116 676707306 676781214 676768264 676782064 676709992 676760816 676748064 676729210 676728114 676771256 676730306 676775316 676760964 676716032 676758568 676788718 676731730 676729692 676711864 676735566
676751368 676774742 676726780 676750860 676727124 676704216 676751174 676776992 676769772 676732918 676708626 676706832 676713916 676758704 676786566 676724988 676740974 676743192 676765950 676699652 676708010 676787330 676769842 676724294 676777598
676780900 676754720 676768602 676715254 676790338 676780026 676745536 676783846 676717470 676718008 676775382 676778844 676785398 676720186 676784204 676725060 676778648 676729720 676704162 676767800 676778544 676783206 676788582 676779866 676735584
676739376 676734970 676766724 676699552 676779012 676732298 676762214 676759058 676735416 676768372 676749598 676775114 676775794 676733862 676785908 676772636 676777400 676747328 676715620 676780848 676746272 676768056 676712034 676788848 676742600
676770738 676757646 676699864 676761248 676744444 676725030 676722716 676711090 676741518 676769904 676712962 676750792 676739502 676718828 676706450 676743102 676738374 676708448 676756842 676763502 676757120 676776248 676702058 676727122 676770660
676757864 676745600 676791242 676761562 676748752 676721836 676711890 676785440 676756862 676783300 676711028 676735942 676752778 676742734 676703908 676775238 676714260 676725240 676731612 676729342 676704172 676710856 676741318 676738324 676777606
676713262 676757210 676701166 676761984 676747804 676742396 676760172 676706384 676715650 676784842 676777602 676748718 676745490 676700328 676703112 676697428 676701892 676791946 676719334 676750592 676784916 676793232 676755194 676769068 676749222
676770194 676738254 676713618 676703902 676722620 676724054 676730326 676729090 676698288 676783792 676702342 676781562 676782388 676782732 676783116 676698268 676740570 676776184 676791258 676699346 676768252 676750794 676786562 676723836 676787302
676721398 676738922 676716438 676711654 676704690 676705390 676725032 676726708 676760736 676716030 676764844 676706804 676763098 676724246 676778434 676775384 676734784 676764560 676734158 676780442 676704470 676731666 676761094 676749424 676700082
676732952 676705008 676746138 676698148 676784328 676751564 676745960 676719158 676748130 676751808 676795012 676707712 676732292 676736998 676794218 676734876 676738018 676793588 676699542 676735920 676768040 676747442 676791914 676774880 676727078
676771254 676704516 676718610 676722006 676733208 676735390 676741114 676794220 676723028 676710572 676758562 676730496 676735922 676764894 676711222 676757250 676741306 676707460 676735924 676772668 676756160 676791738 676761042 676719946 676784932
676706034 676706412 676780500 676793248 676764684 676741842 676707052 676767684 676787280 676763436 676742928 676724836 676736554 676790926 676700504 676752546 676789872 676793826 676791572 676761994 676698648 676696806 676752972 676745866 676792842
676737566 676769786 676712790 676704110 676700890 676742826 676781326 676790542 676716870 676778546 676756308 676770324 676761672 676708644 676793838 676788056 676739460 676705546 676777728 676750594 676735736 676787516 676699202 676701270 676770898
676751690 676752978 676747580 676784574 676720268 676768502 676743550 676700152 676743652 676792624 676720710 676725708 676762154 676774352 676704562 676704430 676753696 676785818 676697808 676762846 676765094 676764696 676741164 676697222 676775254
676718066 676775892 676781764 676711862 676703008 676745538 676778758 676703492 676701868 676781636 676773406 676731008 676770044 676717584 676740048 676780826 676784964 676744374 676770128 676759840 676750422 676701606 676780028 676730102 676761872
676699014 676703974 676696892 676706192 676739818 676727758 676748112 676728152 676788402 676777088 676778886 676785496 676771568 676705830 676747440 676730666 676767582 676788294 676703958 676793394 676700954 676701452 676791694 676717508 676750552
676704826 676789894 676734418 676702800 676790322 676758112 676792366 676769592 676713664 676767206 676713932 676781180 676742736 676793212 676730984 676794306 676714034 676754766 676791916 676780832 676703258 676730916 676721112 676716246 676753566
676753638 676733792 676748872 676725414 676751134 676754376 676787390 676761538 676701474 676779762 676763982 676776360 676755010 676706512 676698476 676752004 676722964 676765366 676727168 676716358 676785514 676794602 676707008 676774344 676750500
676791272 676726312 676744866 676726712 676790906 676753502 676755484 676723320 676741616 676728110
